Pathway: Vancomycin resistance - Schaalia meyeri
KEGG pathway amy01502
Organism: Schaalia meyeri (Prokaryotes > Bacteria > Actinomycetota > Schaalia)
Genes are placed on KEGG's reference pathway by orthology. The organism may not use every step.
Class: Human Diseases > Drug resistance: antimicrobial

Genes
- ADJ76_04530: D-alanine--D-alanine ligase [K01921; EC 6.3.2.4]
- ADJ76_07750: D-alanine--D-alanine ligase [K01921; EC 6.3.2.4]
- ADJ76_00560: alanine racemase [K01775; EC 5.1.1.1]
- ADJ76_02080: UDP-N-acetylmuramoyl-tripeptide--D-alanyl-D-alanine ligase [K01929; EC 6.3.2.10]
- ADJ76_02085: phospho-N-acetylmuramoyl-pentapeptide-transferase [K01000; EC 2.7.8.13]
- ADJ76_02100: UDP-diphospho-muramoylpentapeptide beta-N-acetylglucosaminyltransferase [K02563; EC 2.4.1.227]
